TRNA-queuosine biosynthesis in Adhaeribacter arboris

Class: tRNA modification. Proteins placed by automatic annotation (unreviewed entries).

Member: tRNA-guanosine(34) preQ1 transglycosylase (EC 2.4.2.29). Genes: tgt (AHMF7605_26435, A0A2T2YMP1)
  7-aminomethyl-7-carbaguanine + guanosine(34) in tRNA = 7-aminomethyl-7-carbaguanosine(34) in tRNA + guanine [RHEA:24104]
Member: S-adenosylmethionine:tRNA ribosyltransferase-isomerase (EC 2.4.99.17). Genes: queA (AHMF7605_02880, A0A2T2YAL8), queA (AHMF7605_12970, A0A2T2YFW8)
  7-aminomethyl-7-carbaguanosine(34) in tRNA + S-adenosyl-L-methionine = epoxyqueuosine(34) in tRNA + adenine + L-methionine + 2 H(+) [RHEA:32155]
Member: epoxyqueuosine reductase (EC 1.17.99.6). Genes: queG (AHMF7605_01020, A0A2T2Y9K1)
  epoxyqueuosine(34) in tRNA + AH2 = queuosine(34) in tRNA + A + H2O [RHEA:32159]
